A KEGG organism pathway
Organism: Naumovozyma castellii (Eukaryotes > Fungi > Ascomycetes > Saccharomycetes)
Projected from a reference pathway through KEGG orthologs, so not all of it need apply to this organism.

Genes
  NCAS0A03810 (NCAS_0A03810): membrane insertase OXA1 [K03217]
  NCAS0I00870 (NCAS_0I00870): RNA-binding signal recognition particle subunit SRP54 [K03106; EC 3.6.5.4]
  NCAS0B07560 (NCAS_0B07560): uncharacterized protein [K10956]
  NCAS0J01340 (NCAS_0J01340): translocon subunit SEC61 [K10956]
  NCAS0A14260 (NCAS_0A14260): Arf family guanine nucleotide exchange factor SBH2 [K09481]
  NCAS0E02760 (NCAS_0E02760): Arf family guanine nucleotide exchange factor SBH1 [K09481]
  NCAS0B04080 (NCAS_0B04080): translocon subunit SSS1 [K07342]
  NCAS0C01940 (NCAS_0C01940): Sec63 complex subunit SEC62 [K12275]
  NCAS0C01220 (NCAS_0C01220): protein-transporting protein SEC63 [K09540]
  NCAS0A01220 (NCAS_0A01220): Hsp70 family ATPase KAR2 [K09490; EC 5.6.1.10]
  NCAS0A01050 (NCAS_0A01050): signal recognition particle subunit SRP72 [K03108]
  NCAS0G01160 (NCAS_0G01160): signal recognition particle subunit SRP68 [K03107]
  NCAS0B01060 (NCAS_0B01060): RNA-binding signal recognition particle subunit SEC65 [K03105]
  NCAS0F02590 (NCAS_0F02590): Signal recognition particle receptor subunit alpha [K13431]
  NCAS0F02380 (NCAS_0F02380): Signal recognition particle receptor subunit beta [K12272]
  NCAS0B05900 (NCAS_0B05900): guanine nucleotide exchange factor GET3 [K01551; EC 7.3.2.7, 7.3.-.-]
  NCAS0F00290 (NCAS_0F00290): uncharacterized protein [K23387]
  NCAS0D02670 (NCAS_0D02670): uncharacterized protein [K16365]
  NCAS0H00830 (NCAS_0H00830): uncharacterized protein [K16365]
  NCAS0A01710 (NCAS_0A01710): GET complex subunit GET1 [K22384]
  NCAS0E03570 (NCAS_0E03570): GET complex subunit GET2 [K22386]
  NCAS0B03060 (NCAS_0B03060): uncharacterized protein [K27163]
  NCAS0A11130 (NCAS_0A11130): uncharacterized protein [K27165]
  NCAS0I01130 (NCAS_0I01130): uncharacterized protein [K27165]
  NCAS0D01820 (NCAS_0D01820): signal peptidase complex subunit SPC1 [K12946; EC 3.4.-.-]
  NCAS0A02790 (NCAS_0A02790): signal peptidase complex subunit SPC2 [K12947; EC 3.4.-.-]
  NCAS0E01540 (NCAS_0E01540): signal peptidase complex subunit SPC3 [K12948; EC 3.4.-.-]
  NCAS0H03360 (NCAS_0H03360): signal peptidase complex catalytic subunit SEC11 [K13280; EC 3.4.21.89]
  NCAS0D01090 (NCAS_0D01090): endopeptidase catalytic subunit IMP1 [K09647; EC 3.4.21.-]
  NCAS0A12890 (NCAS_0A12890): endopeptidase catalytic subunit [K09648; EC 3.4.21.-]

This pathway is Protein export - Naumovozyma castellii.
KEGG pathway ncs03060
Class: Genetic Information Processing > Folding, sorting and degradation
